Xylose degradation

Organism: Papaver somniferum
Source: Plant Reactome R-PSO-1119451

Inferred computationally, by protein orthology, from the curated rice pathway; names of forms and residue numbers follow that pathway's proteins.

Parent pathway: Carbohydrate metabolism

Steps in order:

(1) Xylose isomerase
Inputs: D-xylose
Outputs: D-xylulose
Location: cytosol
Enzyme or catalyst: Homologues of xylose isomerase (LOC_OS07G47290), xylose isomerase activity (EC 5.3.1.5)
Where:
  D-xylose = aldehydo-D-xylose
  Homologues of xylose isomerase (LOC_OS07G47290) = any of LOC113301449, LOC113297734
Followed by: step 2

(2) Xylulokinase
Inputs: ATP + D-xylulose
Outputs: ADP + D-xylulose 5-phosphate + H+
Location: cytosol
Enzyme or catalyst: LOC113347372, D-xylulokinase activity (EC 2.7.1.17)

Participating genes (3): LOC113297734, LOC113301449, LOC113347372